L-alanine degradation via transaminase pathway in Regulus satrapa

Class: Amino-acid degradation. Proteins placed by automatic annotation (unreviewed entries).

Sub-pathway: pyruvate from L-alanine
Step 1 of 1: alanine transaminase (EC 2.6.1.2). Genes: Gpt2 (REGSAT_R01653, A0A7K4XCM4)
  L-alanine + 2-oxoglutarate = pyruvate + L-glutamate [RHEA:19453]
